Organism: Thermosulfurimonas dismutans. Proteins placed by automatic annotation (unreviewed entries).

Sub-pathway: N(2)-acetyl-L-ornithine from L-glutamate
Step 1 of 4: amino-acid N-acetyltransferase (EC 2.3.1.1); glutamate N-acetyltransferase (EC 2.3.1.35). Genes: argJ (TDIS_1468, A0A179D2W8)
  L-glutamate + acetyl-CoA = N-acetyl-L-glutamate + CoA + H(+) [RHEA:24292]
  N(2)-acetyl-L-ornithine + L-glutamate = N-acetyl-L-glutamate + L-ornithine [RHEA:15349]
Step 2 of 4: acetylglutamate kinase (EC 2.7.2.8). Genes: argB (TDIS_0475, A0A179D591)
  N-acetyl-L-glutamate + ATP = N-acetyl-L-glutamyl 5-phosphate + ADP [RHEA:14629]
Step 3 of 4: N-acetyl-gamma-glutamyl-phosphate reductase (EC 1.2.1.38). Genes: argC (TDIS_0252, A0A179D6L3)
  N-acetyl-L-glutamate 5-semialdehyde + phosphate + NADP(+) = N-acetyl-L-glutamyl 5-phosphate + NADPH + H(+) [RHEA:21588]
Step 4 of 4: acetylornithine transaminase (EC 2.6.1.11). Genes: argD (TDIS_0165, A0A179D6H7)
  N(2)-acetyl-L-ornithine + 2-oxoglutarate = N-acetyl-L-glutamate 5-semialdehyde + L-glutamate [RHEA:18049]

Sub-pathway: carbamoyl phosphate from bicarbonate
Step 1 of 1: carbamoyl-phosphate synthase (glutamine-hydrolyzing) (EC 6.3.5.5). Genes: carA (TDIS_1473, A0A179D3Y5)
  hydrogencarbonate + L-glutamine + 2 ATP + H2O = carbamoyl phosphate + L-glutamate + 2 ADP + phosphate + 2 H(+) [RHEA:18633]
  L-glutamine + H2O = L-glutamate + NH4(+) [RHEA:15889]
Step 1 of 1: carbamoyl-phosphate synthase (glutamine-hydrolyzing) (EC 6.3.5.5); carbamoyl-phosphate synthase (ammonia) (EC 6.3.4.16). Genes: carB (TDIS_0627, A0A179D5T5)
  hydrogencarbonate + L-glutamine + 2 ATP + H2O = carbamoyl phosphate + L-glutamate + 2 ADP + phosphate + 2 H(+) [RHEA:18633]
  hydrogencarbonate + NH4(+) + 2 ATP = carbamoyl phosphate + 2 ADP + phosphate + 2 H(+) [RHEA:18029]

Sub-pathway: L-arginine from L-ornithine and carbamoyl phosphate
Step 2 of 3: argininosuccinate synthase (EC 6.3.4.5). Genes: argG (TDIS_0662, A0A179D6M7)
  L-citrulline + L-aspartate + ATP = 2-(N(omega)-L-arginino)succinate + AMP + diphosphate + H(+) [RHEA:10932]
Step 3 of 3: argininosuccinate lyase (EC 4.3.2.1). Genes: argH (TDIS_0400, A0A179D8W0)
  2-(N(omega)-L-arginino)succinate = fumarate + L-arginine [RHEA:24020]

Pathway: L-arginine biosynthesis (amino-acid biosynthesis) in Thermosulfurimonas dismutans.
